# Protein modification > cysteine disulfide formation > endoplasmic reticulum > protein disulfide isomerase (PDI-L)

Organism: Trochodendron aralioides
Source: MapMan bin assignment (PLAZA 5.0)

Genes assigned to this bin (6):
TAR376G0301, TAR624G1412, TAR625G0532, TAR628G1234, TAR633G1008, TAR636G1233

Identifier: 18.12.1.4
Parent bin: Protein modification > cysteine disulfide formation > endoplasmic reticulum
